MapMan bin: Cell wall organisation > pectin > rhamnogalacturonan I > modification and degradation > rhamnogalacturonan-I galactose oxidase (RUBY)
Species: Solanum lycopersicum
Database: MapMan bin assignment (PLAZA 5.0)
Identifier: 21.3.2.2.1
Parent bin: Cell wall organisation > pectin > rhamnogalacturonan I > modification and degradation

Genes assigned to this bin (5):
LOC101248100, LOC101253584, LOC101253891, LOC101261106, Solyc04g081120.1
